Organism: Atta colombica. Proteins placed by automatic annotation (unreviewed entries).

Member: glycine hydroxymethyltransferase (EC 2.1.2.1). Genes: ALC53_03372 (A0A195BN64)
  (6R)-5,10-methylene-5,6,7,8-tetrahydrofolate + glycine + H2O = (6S)-5,6,7,8-tetrahydrofolate + L-serine [RHEA:15481]
Member: methenyltetrahydrofolate cyclohydrolase (EC 3.5.4.9); methylenetetrahydrofolate dehydrogenase (NADP(+)) (EC 1.5.1.5); formate--tetrahydrofolate ligase (EC 6.3.4.3). Genes: ALC53_12468 (A0A195AY49)
  (6R)-5,10-methenyltetrahydrofolate + H2O = (6R)-10-formyltetrahydrofolate + H(+) [RHEA:23700]
  (6R)-5,10-methylene-5,6,7,8-tetrahydrofolate + NADP(+) = (6R)-5,10-methenyltetrahydrofolate + NADPH [RHEA:22812]
  (6S)-5,6,7,8-tetrahydrofolate + formate + ATP = (6R)-10-formyltetrahydrofolate + ADP + phosphate [RHEA:20221]
Other members. Genes: ALC53_08121 (A0A195B9Z2)

Pathway: tetrahydrofolate interconversion (one-carbon metabolism) in Atta colombica.
